MapMan bin: 3 > 13 > 4 > 2
Species: Solanum tuberosum
Database: MapMan bin assignment (Mercator4 v7, UniTato)
Identifier: 3.13.4.2
Parent bin: Carbohydrate metabolism > nucleotide sugar biosynthesis > UDP-D-galacturonic acid biosynthesis
Child terms with annotated genes: 3 > 13 > 4 > 2 > 1 (1)

3 > 13 > 4 > 2 > 1 (1):
Soltu.DM.07G005590
